One subsystem of EMBL GEMs Arhodomonas aquaeolei DSM 8974, a genome-scale metabolic model of Arhodomonas aquaeolei DSM 8974: 105 reactions and 43 genes.
The model file names no subsystems; reactions are grouped by the subsystem or pathway that their identifiers have in BiGG, VMH, KEGG or MetaCyc, so a group may be only a fragment of its pathway.

1. 3-oxoacyl-[acyl-carrier-protein] reductase (n-C4:0), EC 1.1.1.100
   Acetoacetyl-ACP + H+ + NADPH ⇌ (3R)-3-Hydroxyacyl-[acyl-carrier protein] + NADP+  (cytosol)
   Genes: WP_018716764.1 or WP_018718931.1 or WP_018719347.1 or WP_018719437.1

2. 3-hydroxyacyl-[acyl-carrier-protein] dehydratase (n-C4:0), EC 4.2.1.58
   (3R)-3-Hydroxyacyl-[acyl-carrier protein] → But-2-enoyl-[acyl-carrier protein] + H2O  (cytosol)
   Genes: WP_018718337.1 or WP_018718947.1

3. Enoyl-[acyl-carrier-protein] reductase (NADH) (n-C4:0), EC 2.3.1.-
   But-2-enoyl-[acyl-carrier protein] + H+ + NADH → Butyryl-ACP (n-C4:0ACP) + NAD+  (cytosol)
   Genes: WP_018717256.1

4. 3-oxoacyl-[acyl-carrier-protein] synthase (n-C6:0), EC 2.3.1.86
   Butyryl-ACP (n-C4:0ACP) + H+ + Malonyl-[acyl-carrier protein] → 3-Oxohexanoyl-[acyl-carrier protein] + Acyl carrier protein + CO2  (cytosol)
   Genes: WP_018716762.1 or WP_018718068.1 or WP_018718493.1 or WP_018718948.1

5. 3-oxoacyl-[acyl-carrier-protein] reductase (n-C6:0), EC 2.3.1.86
   3-Oxohexanoyl-[acyl-carrier protein] + H+ + NADPH ⇌ (R)-3-Hydroxyhexanoyl-[acyl-carrier protein] + NADP+  (cytosol)
   Genes: WP_018716764.1 or WP_018718931.1 or WP_018719347.1 or WP_018719437.1

6. 3-hydroxyacyl-[acyl-carrier-protein] dehydratase (n-C6:0), EC 4.2.1.59
   (R)-3-Hydroxyhexanoyl-[acyl-carrier protein] → H2O + Trans-Hex-2-enoyl-[acyl-carrier protein]  (cytosol)
   Genes: WP_018718337.1 or WP_018718947.1

7. Enoyl-[acyl-carrier-protein] reductase (NADH) (n-C6:0), EC 2.3.1.-
   H+ + NADH + Trans-Hex-2-enoyl-[acyl-carrier protein] → Hexanoyl-ACP (n-C6:0ACP) + NAD+  (cytosol)
   Genes: WP_018717256.1

8. 3-oxoacyl-[acyl-carrier-protein] synthase (n-C8:0), EC 2.3.1.86
   H+ + Hexanoyl-ACP (n-C6:0ACP) + Malonyl-[acyl-carrier protein] → 3-Oxooctanoyl-[acyl-carrier protein] + Acyl carrier protein + CO2  (cytosol)
   Genes: WP_018716762.1 or WP_018718068.1 or WP_018718493.1 or WP_018718948.1

9. 3-oxoacyl-[acyl-carrier-protein] reductase (n-C8:0), EC 2.3.1.86
   3-Oxooctanoyl-[acyl-carrier protein] + H+ + NADPH ⇌ (R)-3-Hydroxyoctanoyl-[acyl-carrier protein] + NADP+  (cytosol)
   Genes: WP_018716764.1 or WP_018718931.1 or WP_018719347.1 or WP_018719437.1

10. 3-hydroxyacyl-[acyl-carrier-protein] dehydratase (n-C8:0), EC 4.2.1.59
   (R)-3-Hydroxyoctanoyl-[acyl-carrier protein] → H2O + Trans-Oct-2-enoyl-[acyl-carrier protein]  (cytosol)
   Genes: WP_018718337.1 or WP_018718947.1

11. Enoyl-[acyl-carrier-protein] reductase (NADH) (n-C8:0), EC 2.3.1.-
   H+ + NADH + Trans-Oct-2-enoyl-[acyl-carrier protein] → NAD+ + Octanoyl-ACP (n-C8:0ACP)  (cytosol)
   Genes: WP_018717256.1

12. 3-oxoacyl-[acyl-carrier-protein] synthase (n-C10:0), EC 2.3.1.86
   H+ + Malonyl-[acyl-carrier protein] + Octanoyl-ACP (n-C8:0ACP) → 3-Oxodecanoyl-[acyl-carrier protein] + Acyl carrier protein + CO2  (cytosol)
   Genes: WP_018716762.1 or WP_018718068.1 or WP_018718493.1 or WP_018718948.1

13. 3-oxoacyl-[acyl-carrier-protein] reductase (n-C10:0), EC 2.3.1.86
   3-Oxodecanoyl-[acyl-carrier protein] + H+ + NADPH ⇌ (R)-3-Hydroxydecanoyl-[acyl-carrier protein] + NADP+  (cytosol)
   Genes: WP_018716764.1 or WP_018718931.1 or WP_018719347.1 or WP_018719437.1

14. 3-hydroxyacyl-[acyl-carrier-protein] dehydratase (n-C10:0), EC 4.2.1.59
   (R)-3-Hydroxydecanoyl-[acyl-carrier protein] → H2O + Trans-Dec-2-enoyl-[acyl-carrier protein]  (cytosol)
   Genes: WP_018718337.1 or WP_018718947.1

15. Enoyl-[acyl-carrier-protein] reductase (NADH) (n-C10:0), EC 2.3.1.-
   H+ + NADH + Trans-Dec-2-enoyl-[acyl-carrier protein] → Decanoyl-ACP (n-C10:0ACP) + NAD+  (cytosol)
   Genes: WP_018717256.1

16. 3-oxoacyl-[acyl-carrier-protein] synthase (n-C12:0), EC 2.3.1.86
   Decanoyl-ACP (n-C10:0ACP) + H+ + Malonyl-[acyl-carrier protein] → 3-Oxododecanoyl-[acyl-carrier protein] + Acyl carrier protein + CO2  (cytosol)
   Genes: WP_018716762.1 or WP_018718068.1 or WP_018718493.1 or WP_018718948.1

17. 3-oxoacyl-[acyl-carrier-protein] reductase (n-C12:0), EC 2.3.1.86
   3-Oxododecanoyl-[acyl-carrier protein] + H+ + NADPH ⇌ (R)-3-Hydroxydodecanoyl-[acyl-carrier protein] + NADP+  (cytosol)
   Genes: WP_018716764.1 or WP_018718931.1 or WP_018719347.1 or WP_018719437.1

18. 3-hydroxyacyl-[acyl-carrier-protein] dehydratase (n-C12:0), EC 4.2.1.59
   (R)-3-Hydroxydodecanoyl-[acyl-carrier protein] → H2O + Trans-Dodec-2-enoyl-[acyl-carrier protein]  (cytosol)
   Genes: WP_018718337.1 or WP_018718947.1

19. Enoyl-[acyl-carrier-protein] reductase (NADH) (n-C12:0), EC 2.3.1.-
   H+ + NADH + Trans-Dodec-2-enoyl-[acyl-carrier protein] → Dodecanoyl-ACP (n-C12:0ACP) + NAD+  (cytosol)
   Genes: WP_018717256.1

20. 3-oxoacyl-[acyl-carrier-protein] synthase (n-C14:0), EC 2.3.1.86
   Dodecanoyl-ACP (n-C12:0ACP) + H+ + Malonyl-[acyl-carrier protein] → 3-Oxotetradecanoyl-[acyl-carrier protein] + Acyl carrier protein + CO2  (cytosol)
   Genes: WP_018716762.1 or WP_018718068.1 or WP_018718493.1 or WP_018718948.1

21. 3-oxoacyl-[acyl-carrier-protein] reductase (n-C14:0), EC 2.3.1.86
   3-Oxotetradecanoyl-[acyl-carrier protein] + H+ + NADPH ⇌ (R)-3-Hydroxytetradecanoyl-[acyl-carrier protein] + NADP+  (cytosol)
   Genes: WP_018716764.1 or WP_018718931.1 or WP_018719347.1 or WP_018719437.1

22. 3-hydroxyacyl-[acyl-carrier-protein] dehydratase (n-C14:0), EC 4.2.1.59
   (R)-3-Hydroxytetradecanoyl-[acyl-carrier protein] → H2O + Trans-Tetradec-2-enoyl-[acyl-carrier protein]  (cytosol)
   Genes: WP_018718337.1 or WP_018718947.1

23. Enoyl-[acyl-carrier-protein] reductase (NADH) (n-C14:0), EC 2.3.1.-
   H+ + NADH + Trans-Tetradec-2-enoyl-[acyl-carrier protein] → Myristoyl-ACP (n-C14:0ACP) + NAD+  (cytosol)
   Genes: WP_018717256.1

24. 3-oxoacyl-[acyl-carrier-protein] synthase (n-C16:0), EC 2.3.1.86
   H+ + Malonyl-[acyl-carrier protein] + Myristoyl-ACP (n-C14:0ACP) → 3-Oxohexadecanoyl-[acyl-carrier protein] + Acyl carrier protein + CO2  (cytosol)
   Genes: WP_018716762.1 or WP_018718068.1 or WP_018718493.1 or WP_018718948.1

25. 3-oxoacyl-[acyl-carrier-protein] reductase (n-C16:0), EC 2.3.1.86
   3-Oxohexadecanoyl-[acyl-carrier protein] + H+ + NADPH ⇌ R-3-hydroxypalmitoyl-[acyl-carrier protein] + NADP+  (cytosol)
   Genes: WP_018716764.1 or WP_018718931.1 or WP_018719347.1 or WP_018719437.1

26. 3-hydroxyacyl-[acyl-carrier-protein] dehydratase (n-C16:0), EC 4.2.1.59
   R-3-hydroxypalmitoyl-[acyl-carrier protein] → H2O + Trans-Hexadec-2-enoyl-[acyl-carrier protein]  (cytosol)
   Genes: WP_018718337.1 or WP_018718947.1

27. Enoyl-[acyl-carrier-protein] reductase (NADH) (n-C16:0), EC 1.3.1.9
   H+ + NADH + Trans-Hexadec-2-enoyl-[acyl-carrier protein] → NAD+ + Palmitoyl-ACP (n-C16:0ACP)  (cytosol)
   Genes: WP_018717256.1

28. 3-oxoacyl-[acyl-carrier-protein] synthase (n-C18:0), EC 2.3.1.41
   H+ + Malonyl-[acyl-carrier protein] + Palmitoyl-ACP (n-C16:0ACP) → 3-Oxooctadecanoyl-[acyl-carrier protein] + Acyl carrier protein + CO2  (cytosol)
   Genes: WP_018716762.1 or WP_018718068.1 or WP_018718493.1 or WP_018718948.1

29. 3-oxoacyl-[acyl-carrier-protein] reductase (n-C18:0), EC 1.1.1.100
   3-Oxooctadecanoyl-[acyl-carrier protein] + H+ + NADPH ⇌ (R)-3-Hydroxyoctadecanoyl-[acyl-carrier protein] + NADP+  (cytosol)
   Genes: WP_018716764.1 or WP_018718931.1 or WP_018719347.1 or WP_018719437.1

30. 3-hydroxyacyl-[acyl-carrier-protein] dehydratase (n-C18:0), EC 4.2.1.61
   (R)-3-Hydroxyoctadecanoyl-[acyl-carrier protein] → H2O + Trans-octadec-2-enoyl-[acyl-carrier protein]  (cytosol)
   Genes: WP_018718337.1 or WP_018718947.1

31. Enoyl-[acyl-carrier-protein] reductase (NADH) (n-C18:0), EC 1.3.1.9
   H+ + NADH + Trans-octadec-2-enoyl-[acyl-carrier protein] → NAD+ + Octadecanoyl-ACP (n-C18:0ACP)  (cytosol)
   Genes: WP_018717256.1

32. Enoyl-[acyl-carrier-protein] reductase (NADPH) (n-C18:0), EC 1.3.1.10
   H+ + NADPH + Trans-octadec-2-enoyl-[acyl-carrier protein] → NADP+ + Octadecanoyl-ACP (n-C18:0ACP)  (cytosol)
   Genes: WP_018717256.1 or WP_018718714.1

33. Acyl-[acyl-carrier-protein] synthetase  (n-C10:0), EC 6.2.1.20
   Acyl carrier protein + ATP + Decanoate (n-C10:0) → AMP + Decanoyl-ACP (n-C10:0ACP) + Diphosphate  (cytosol)

34. Fatty-acyl-ACP hydrolase, EC 3.1.2.21
   Decanoyl-ACP (n-C10:0ACP) + H2O → Acyl carrier protein + Decanoate (n-C10:0) + H+  (cytosol)
   Genes: WP_018719279.1

35. Fatty-acyl-ACP hydrolase, EC 3.1.2.14
   H2O + Palmitoyl-ACP (n-C16:0ACP) → Acyl carrier protein + H+ + Hexadecanoate (n-C16:0)  (cytosol)
   Genes: WP_018719279.1

36. Enoyl-[acyl-carrier-protein] reductase (NADPH) (n-C16:0), EC 1.3.1.10
   H+ + NADPH + Trans-Hexadec-2-enoyl-[acyl-carrier protein] → NADP+ + Palmitoyl-ACP (n-C16:0ACP)  (cytosol)
   Genes: WP_018717256.1 or WP_018718714.1

37. Fatty-acyl-ACP hydrolase, EC 3.1.2.14
   H2O + Myristoyl-ACP (n-C14:0ACP) → Acyl carrier protein + H+ + Tetradecanoate (n-C14:0)  (cytosol)
   Genes: WP_018719279.1

38. Enoyl-[acyl-carrier-protein] reductase (NADPH) (n-C14:0), EC 2.3.1.86
   H+ + NADPH + Trans-Tetradec-2-enoyl-[acyl-carrier protein] → Myristoyl-ACP (n-C14:0ACP) + NADP+  (cytosol)
   Genes: WP_018717256.1 or WP_018718714.1

39. Enoyl-[acyl-carrier-protein] reductase (NADPH) (n-C12:0), EC 2.3.1.86
   H+ + NADPH + Trans-Dodec-2-enoyl-[acyl-carrier protein] → Dodecanoyl-ACP (n-C12:0ACP) + NADP+  (cytosol)
   Genes: WP_018717256.1 or WP_018718714.1

40. Enoyl-[acyl-carrier-protein] reductase (NADPH) (n-C10:0), EC 2.3.1.86
   H+ + NADPH + Trans-Dec-2-enoyl-[acyl-carrier protein] → Decanoyl-ACP (n-C10:0ACP) + NADP+  (cytosol)
   Genes: WP_018717256.1 or WP_018718714.1

41. Trans-2-decenoyl-ACP isomerase
   Trans-Dec-2-enoyl-[acyl-carrier protein] ⇌ Cis-dec-3-enoyl-[acyl-carrier protein] (n-C10:1)  (cytosol)
   Genes: WP_018718337.1 or WP_018718947.1

42. 3-oxoacyl-[acyl-carrier-protein] synthase (n-C12:1), EC 2.3.1.41
   Cis-dec-3-enoyl-[acyl-carrier protein] (n-C10:1) + H+ + Malonyl-[acyl-carrier protein] → 3-oxo-cis-dodec-5-enoyl-[acyl-carrier protein] + Acyl carrier protein + CO2  (cytosol)
   Genes: WP_018718068.1 or WP_018718493.1 or WP_018718948.1

43. 3-oxoacyl-[acyl-carrier-protein] reductase (n-C12:1), EC 1.1.1.100
   3-oxo-cis-dodec-5-enoyl-[acyl-carrier protein] + H+ + NADPH → (R)-3-hydroxy-cis-dodec-5-enoyl-[acyl-carrier protein] + NADP+  (cytosol)
   Genes: WP_018716764.1 or WP_018718931.1 or WP_018719347.1 or WP_018719437.1

44. 3-hydroxyacyl-[acyl-carrier-protein] dehydratase (n-C12:1), EC 4.2.1.61
   (R)-3-hydroxy-cis-dodec-5-enoyl-[acyl-carrier protein] → H2O + Trans-3-cis-5-dodecenoyl-[acyl-carrier protein]  (cytosol)
   Genes: WP_018718337.1 or WP_018718947.1

45. Enoyl-[acyl-carrier-protein] reductase (NADH) (n-C12:1), EC 1.3.1.9
   H+ + NADH + Trans-3-cis-5-dodecenoyl-[acyl-carrier protein] → Cis-dodec-5-enoyl-[acyl-carrier protein] (n-C12:1) + NAD+  (cytosol)
   Genes: WP_018717256.1

46. 3-oxoacyl-[acyl-carrier-protein] synthase (n-C14:1), EC 2.3.1.41
   Cis-dodec-5-enoyl-[acyl-carrier protein] (n-C12:1) + H+ + Malonyl-[acyl-carrier protein] → 3-oxo-cis-myristol-7-eoyl-[acyl-carrier protein] + Acyl carrier protein + CO2  (cytosol)
   Genes: WP_018718068.1 or WP_018718493.1 or WP_018718948.1

47. 3-oxoacyl-[acyl-carrier-protein] reductase (n-C14:1), EC 1.1.1.100
   3-oxo-cis-myristol-7-eoyl-[acyl-carrier protein] + H+ + NADPH → (R)-3-hydroxy-cis-myristol-7-eoyl-[acyl-carrier protein] + NADP+  (cytosol)
   Genes: WP_018716764.1 or WP_018718931.1 or WP_018719347.1 or WP_018719437.1

48. 3-hydroxyacyl-[acyl-carrier-protein] dehydratase (n-C14:1), EC 4.2.1.61
   (R)-3-hydroxy-cis-myristol-7-eoyl-[acyl-carrier protein] → H2O + Trans-3-cis-7-myristoleoyl-[acyl-carrier protein]  (cytosol)
   Genes: WP_018718337.1 or WP_018718947.1

49. Enoyl-[acyl-carrier-protein] reductase (NADH) (n-C14:1), EC 1.3.1.9
   H+ + NADH + Trans-3-cis-7-myristoleoyl-[acyl-carrier protein] → NAD+ + Cis-tetradec-7-enoyl-[acyl-carrier protein] (n-C14:1)  (cytosol)
   Genes: WP_018717256.1

50. 3-oxoacyl-[acyl-carrier-protein] synthase (n-C16:1), EC 2.3.1.41
   H+ + Malonyl-[acyl-carrier protein] + Cis-tetradec-7-enoyl-[acyl-carrier protein] (n-C14:1) → 3-oxo-cis-palm-9-eoyl-[acyl-carrier protein] + Acyl carrier protein + CO2  (cytosol)
   Genes: WP_018718068.1 or WP_018718493.1 or WP_018718948.1

51. 3-oxoacyl-[acyl-carrier-protein] reductase (n-C16:1), EC 1.1.1.100
   3-oxo-cis-palm-9-eoyl-[acyl-carrier protein] + H+ + NADPH → (R)-3-hydroxy-cis-palm-9-eoyl-[acyl-carrier protein] + NADP+  (cytosol)
   Genes: WP_018716764.1 or WP_018718931.1 or WP_018719347.1 or WP_018719437.1

52. 3-hydroxyacyl-[acyl-carrier-protein] dehydratase (n-C16:1), EC 4.2.1.61
   (R)-3-hydroxy-cis-palm-9-eoyl-[acyl-carrier protein] → H2O + Trans-3-cis-9-palmitoleoyl-[acyl-carrier protein]  (cytosol)
   Genes: WP_018718337.1 or WP_018718947.1

53. Enoyl-[acyl-carrier-protein] reductase (NADH) (n-C16:1), EC 1.3.1.9
   H+ + NADH + Trans-3-cis-9-palmitoleoyl-[acyl-carrier protein] → Cis-hexadec-9-enoyl-[acyl-carrier protein] (n-C16:1) + NAD+  (cytosol)
   Genes: WP_018717256.1

54. 3-oxoacyl-[acyl-carrier-protein] synthase (n-C18:1), EC 2.3.1.179
   H+ + Cis-hexadec-9-enoyl-[acyl-carrier protein] (n-C16:1) + Malonyl-[acyl-carrier protein] → 3-oxo-cis-vacc-11-enoyl-[acyl-carrier protein] + Acyl carrier protein + CO2  (cytosol)
   Genes: WP_018716762.1 or WP_018718068.1 or WP_018718493.1 or WP_018718948.1

55. 3-oxoacyl-[acyl-carrier-protein] reductase (n-C18:1), EC 1.1.1.100
   3-oxo-cis-vacc-11-enoyl-[acyl-carrier protein] + H+ + NADPH → (R)-3-hydroxy-cis-vacc-11-enoyl-[acyl-carrier protein] + NADP+  (cytosol)
   Genes: WP_018716764.1 or WP_018718931.1 or WP_018719347.1 or WP_018719437.1

56. 3-hydroxyacyl-[acyl-carrier-protein] dehydratase (n-C18:1), EC 4.2.1.61
   (R)-3-hydroxy-cis-vacc-11-enoyl-[acyl-carrier protein] → H2O + Trans-3-cis-11-vacceoyl-[acyl-carrier protein]  (cytosol)
   Genes: WP_018718337.1 or WP_018718947.1

57. Enoyl-[acyl-carrier-protein] reductase (NADH) (n-C18:1), EC 1.3.1.9
   H+ + NADH + Trans-3-cis-11-vacceoyl-[acyl-carrier protein] → NAD+ + Cis-octadec-11-enoyl-[acyl-carrier protein] (n-C18:1)  (cytosol)
   Genes: WP_018717256.1

58. Enoyl-[acyl-carrier-protein] reductase (NADPH) (n-C18:1), EC 1.3.1.10
   H+ + NADPH + Trans-3-cis-11-vacceoyl-[acyl-carrier protein] → NADP+ + Cis-octadec-11-enoyl-[acyl-carrier protein] (n-C18:1)  (cytosol)
   Genes: WP_018717256.1 or WP_018718714.1

59. Fatty-acyl-ACP hydrolase, EC 3.1.2.14
   H2O + Cis-hexadec-9-enoyl-[acyl-carrier protein] (n-C16:1) → Acyl carrier protein + H+ + Hexadecenoate (n-C16:1)  (cytosol)
   Genes: WP_018719279.1

60. Enoyl-[acyl-carrier-protein] reductase (NADPH) (n-C16:1), EC 1.3.1.10
   H+ + NADPH + Trans-3-cis-9-palmitoleoyl-[acyl-carrier protein] → Cis-hexadec-9-enoyl-[acyl-carrier protein] (n-C16:1) + NADP+  (cytosol)
   Genes: WP_018717256.1 or WP_018718714.1

61. Enoyl-[acyl-carrier-protein] reductase (NADPH) (n-C14:1), EC 1.3.1.10
   H+ + NADPH + Trans-3-cis-7-myristoleoyl-[acyl-carrier protein] → NADP+ + Cis-tetradec-7-enoyl-[acyl-carrier protein] (n-C14:1)  (cytosol)
   Genes: WP_018717256.1 or WP_018718714.1

62. Enoyl-[acyl-carrier-protein] reductase (NADPH) (n-C12:1), EC 1.3.1.10
   H+ + NADPH + Trans-3-cis-5-dodecenoyl-[acyl-carrier protein] → Cis-dodec-5-enoyl-[acyl-carrier protein] (n-C12:1) + NADP+  (cytosol)
   Genes: WP_018717256.1 or WP_018718714.1

63. Fatty-acyl-ACP hydrolase, EC 3.1.2.21
   H2O + Octanoyl-ACP (n-C8:0ACP) → Acyl carrier protein + H+ + Octanoate (n-C8:0)  (cytosol)
   Genes: WP_018719279.1

64. Enoyl-[acyl-carrier-protein] reductase (NADPH) (n-C8:0), EC 2.3.1.86
   H+ + NADPH + Trans-Oct-2-enoyl-[acyl-carrier protein] → NADP+ + Octanoyl-ACP (n-C8:0ACP)  (cytosol)
   Genes: WP_018717256.1 or WP_018718714.1

65. Enoyl-[acyl-carrier-protein] reductase (NADPH) (n-C6:0), EC 2.3.1.86
   H+ + NADPH + Trans-Hex-2-enoyl-[acyl-carrier protein] → Hexanoyl-ACP (n-C6:0ACP) + NADP+  (cytosol)
   Genes: WP_018717256.1 or WP_018718714.1

66. Enoyl-[acyl-carrier-protein] reductase (NADPH) (n-C4:0), EC 2.3.1.86
   But-2-enoyl-[acyl-carrier protein] + H+ + NADPH → Butyryl-ACP (n-C4:0ACP) + NADP+  (cytosol)
   Genes: WP_018717256.1 or WP_018718714.1

67. D-alanine-D-alanine ligase (reversible), EC 6.3.2.4
   2 D-Alanine + ATP ⇌ ADP + D-Alanyl-D-alanine + H+ + Phosphate  (cytosol)
   Genes: WP_018717665.1

68. UDP-N-acetylmuramoyl-L-alanyl-D-glutamyl-meso-2,6-diaminopimeloyl-D-alanyl-D-alanine synthetase, EC 6.3.2.10
   D-Alanyl-D-alanine + ATP + UDP-N-acetylmuramoyl-L-alanyl-D-gamma-glutamyl-meso-2,6-diaminopimelate → ADP + H+ + Phosphate + UDP-N-acetylmuramoyl-L-alanyl-D-glutamyl-meso-2,6-diaminopimeloyl-D-alanyl-D-alanine  (cytosol)
   Genes: WP_018717658.1

69. Phospho-N-acetylmuramoyl-pentapeptide-transferase (meso-2,6-diaminopimelate), EC 2.7.8.13
   Undecaprenyl phosphate + UDP-N-acetylmuramoyl-L-alanyl-D-glutamyl-meso-2,6-diaminopimeloyl-D-alanyl-D-alanine → Undecaprenyl-diphospho-N-acetylmuramoyl-L-alanyl-D-glutamyl-meso-2,6-diaminopimeloyl-D-alanyl-D-alanine + UMP  (cytosol)
   Genes: WP_026321001.1

70. UDP-N-acetylglucosamine-N-acetylmuramyl-(pentapeptide)pyrophosphoryl-undecaprenol N-acetylglucosamine transferase, EC 2.4.1.227
   UDP-N-acetyl-D-glucosamine + Undecaprenyl-diphospho-N-acetylmuramoyl-L-alanyl-D-glutamyl-meso-2,6-diaminopimeloyl-D-alanyl-D-alanine → H+ + Undecaprenyl-diphospho-N-acetylmuramoyl-(N-acetylglucosamine)-L-ala-D-glu-meso-2,6-diaminopimeloyl-D-ala-D-ala + UDP  (cytosol)
   Genes: WP_018717662.1

71. Ethanolamine ammonia-lyase, EC 4.3.1.7
   Ethanolamine → Acetaldehyde + Ammonium  (cytosol)

72. Fatty-acid-CoA ligase (decanoate transport via vectoral Co-A coupling)
   ATP [cytosol] + CoA [cytosol] + Decanoate (n-C10:0) [periplasm] + H+ [periplasm] → AMP [cytosol] + Decanoyl-CoA (n-C10:0CoA) [cytosol] + H+ [cytosol] + Diphosphate [cytosol]
   Genes: WP_018716825.1 or WP_018718935.1 or WP_018719176.1 or WP_018719351.1 or WP_018719668.1

73. Fatty-acid-CoA ligase (dodecanoate transport via vectoral Co-A coupling)
   ATP [cytosol] + CoA [cytosol] + Dodecanoate (n-C12:0) [periplasm] + H+ [periplasm] → AMP [cytosol] + Dodecanoyl-CoA (n-C12:0CoA) [cytosol] + H+ [cytosol] + Diphosphate [cytosol]
   Genes: WP_018716825.1 or WP_018718935.1 or WP_018719176.1 or WP_018719351.1 or WP_018719668.1

74. Fatty-acid-CoA ligase (tetradecanoate transport via vectoral Co-A coupling)
   ATP [cytosol] + CoA [cytosol] + H+ [periplasm] + Tetradecanoate (n-C14:0) [periplasm] → AMP [cytosol] + H+ [cytosol] + Diphosphate [cytosol] + Tetradecanoyl-CoA (n-C14:0CoA) [cytosol]
   Genes: WP_018716825.1 or WP_018718935.1 or WP_018719176.1 or WP_018719351.1 or WP_018719668.1

75. Fatty-acid-CoA thioesterase (tetradecanoate), EC 3.1.2.2
   H2O + Tetradecanoyl-CoA (n-C14:0CoA) → CoA + H+ + Tetradecanoate (n-C14:0)  (cytosol)
   Genes: WP_018718958.1

76. Fatty-acid-CoA ligase (tetradecenoate transport via vectoral Co-A coupling)
   ATP [cytosol] + CoA [cytosol] + H+ [periplasm] + Tetradecenoate (n-C14:1) [periplasm] → AMP [cytosol] + H+ [cytosol] + Diphosphate [cytosol] + Tetradecenoyl-CoA (n-C14:1CoA) [cytosol]
   Genes: WP_018716825.1 or WP_018719176.1 or WP_018719351.1 or WP_018719668.1

77. Fatty-acid-CoA ligase (hexadecanoate transport via vectoral Co-A coupling)
   ATP [cytosol] + CoA [cytosol] + H+ [periplasm] + Hexadecanoate (n-C16:0) [periplasm] → AMP [cytosol] + H+ [cytosol] + Palmitoyl-CoA (n-C16:0CoA) [cytosol] + Diphosphate [cytosol]
   Genes: WP_018716825.1 or WP_018718935.1 or WP_018719176.1 or WP_018719351.1 or WP_018719668.1

78. Fatty-acid-CoA thioesterase (hexadecanoate), EC 3.1.2.22
   H2O + Palmitoyl-CoA (n-C16:0CoA) → CoA + H+ + Hexadecanoate (n-C16:0)  (cytosol)
   Genes: WP_018718958.1

79. Fatty-acid-CoA ligase (hexadecenoate transport via vectoral Co-A coupling)
   ATP [cytosol] + CoA [cytosol] + H+ [periplasm] + Hexadecenoate (n-C16:1) [periplasm] → AMP [cytosol] + H+ [cytosol] + Hexadecenoyl-CoA (n-C16:1CoA) [cytosol] + Diphosphate [cytosol]
   Genes: WP_018716825.1 or WP_018719176.1 or WP_018719351.1 or WP_018719668.1

80. Fatty-acid-CoA thioesterase (hexadecenoate)
   H2O + Hexadecenoyl-CoA (n-C16:1CoA) → CoA + H+ + Hexadecenoate (n-C16:1)  (cytosol)
   Genes: WP_018718958.1

81. Fatty-acid-CoA ligase (octadecanoate transport via vectoral Co-A coupling)
   ATP [cytosol] + CoA [cytosol] + H+ [periplasm] + Octadecanoate (n-C18:0) [periplasm] → AMP [cytosol] + H+ [cytosol] + Diphosphate [cytosol] + Stearoyl-CoA (n-C18:0CoA) [cytosol]
   Genes: WP_018716825.1 or WP_018719176.1 or WP_018719351.1 or WP_018719668.1

82. Fatty-acid-CoA ligase (octadecenoate transport via vectoral Co-A coupling)
   ATP [cytosol] + CoA [cytosol] + H+ [periplasm] + Octadecenoate (n-C18:1) [periplasm] → AMP [cytosol] + H+ [cytosol] + Octadecenoyl-CoA (n-C18:1CoA) [cytosol] + Diphosphate [cytosol]
   Genes: WP_018716825.1 or WP_018719176.1 or WP_018719351.1 or WP_018719668.1

83. Fatty-acid-CoA ligase (hexanoate transport via vectoral Co-A coupling)
   ATP [cytosol] + CoA [cytosol] + H+ [periplasm] + Hexanoate (n-C6:0) [periplasm] → AMP [cytosol] + H+ [cytosol] + Hexanoyl-CoA (n-C6:0CoA) [cytosol] + Diphosphate [cytosol]
   Genes: WP_018716825.1 or WP_018718935.1 or WP_018719176.1 or WP_018719351.1 or WP_018719668.1

84. Fatty-acid-CoA ligase (octanoate transport via vectoral Co-A coupling)
   ATP [cytosol] + CoA [cytosol] + H+ [periplasm] + Octanoate (n-C8:0) [periplasm] → AMP [cytosol] + H+ [cytosol] + Octanoyl-CoA (n-C8:0CoA) [cytosol] + Diphosphate [cytosol]
   Genes: WP_018716825.1 or WP_018718935.1 or WP_018719176.1 or WP_018719351.1 or WP_018719668.1

85. Glucosamine-1-phosphate N-acetyltransferase, EC 2.3.1.157
   Acetyl-CoA + D-Glucosamine 1-phosphate → N-Acetyl-D-glucosamine 1-phosphate + CoA + H+  (cytosol)
   Genes: WP_018716504.1 or WP_018717468.1

86. UDP-N-acetylglucosamine diphosphorylase, EC 2.7.7.23
   N-Acetyl-D-glucosamine 1-phosphate + H+ + UTP → Diphosphate + UDP-N-acetyl-D-glucosamine  (cytosol)
   Genes: WP_018716504.1 or WP_018717468.1

87. UDP-N-acetylglucosamine 1-carboxyvinyltransferase, EC 2.5.1.7
   Phosphoenolpyruvate + UDP-N-acetyl-D-glucosamine → Phosphate + UDP-N-acetyl-3-O-(1-carboxyvinyl)-D-glucosamine  (cytosol)
   Genes: WP_018717639.1

88. UDP-N-acetylenolpyruvoylglucosamine reductase, EC 1.3.1.98
   H+ + NADPH + UDP-N-acetyl-3-O-(1-carboxyvinyl)-D-glucosamine → NADP+ + UDP-N-acetylmuramate  (cytosol)
   Genes: WP_018717664.1

89. UDP-N-acetylmuramoyl-L-alanine synthetase, EC 6.3.2.8
   L-Alanine + ATP + UDP-N-acetylmuramate → ADP + H+ + Phosphate + UDP-N-acetylmuramoyl-L-alanine  (cytosol)
   Genes: WP_040409335.1

90. UDP-N-acetylmuramoyl-L-alanyl-D-glutamate synthetase, EC 6.3.2.9
   ATP + D-Glutamate + UDP-N-acetylmuramoyl-L-alanine → ADP + H+ + Phosphate + UDP-N-acetylmuramoyl-L-alanyl-D-glutamate  (cytosol)
   Genes: WP_018717660.1

91. UDP-N-acetylmuramoyl-L-alanyl-D-glutamyl-meso-2,6-diaminopimelate synthetase, EC 6.3.2.13
   Meso-2,6-Diaminoheptanedioate + ATP + UDP-N-acetylmuramoyl-L-alanyl-D-glutamate → ADP + H+ + Phosphate + UDP-N-acetylmuramoyl-L-alanyl-D-gamma-glutamyl-meso-2,6-diaminopimelate  (cytosol)
   Genes: WP_018717657.1

92. Glucose-1-phosphate thymidylyltransferase, EC 2.7.7.24
   DTTP + D-Glucose 1-phosphate + H+ → DTDPglucose + Diphosphate  (cytosol)
   Genes: WP_018716305.1

93. DTDPglucose 4,6-dehydratase, EC 4.2.1.46
   DTDPglucose → DTDP-4-dehydro-6-deoxy-D-glucose + H2O  (cytosol)
   Genes: WP_018716306.1

94. DTDP-4-dehydrorhamnose 3,5-epimerase, EC 5.1.3.13
   DTDP-4-dehydro-6-deoxy-D-glucose → DTDP-4-dehydro-6-deoxy-L-mannose  (cytosol)

95. DTDP-4-dehydrorhamnose reductase, EC 1.1.1.133
   DTDP-4-dehydro-6-deoxy-L-mannose + H+ + NADPH → DTDP-L-rhamnose + NADP+  (cytosol)

96. UTP-glucose-1-phosphate uridylyltransferase (irreversible), EC 2.7.7.9
   D-Glucose 1-phosphate + H+ + UTP → Diphosphate + UDPglucose  (cytosol)
   Genes: WP_018718582.1

97. UDPglucose 6-dehydrogenase, EC 1.1.1.22
   H2O + 2 NAD+ + UDPglucose → 3 H+ + 2 NADH + UDP-D-glucuronate  (cytosol)
   Genes: WP_018718635.1

98. Glutamine-fructose-6-phosphate transaminase, EC 2.6.1.16
   D-Fructose 6-phosphate + L-Glutamine → D-Glucosamine 6-phosphate + L-Glutamate  (cytosol)
   Genes: WP_018717469.1

99. Phosphoglucosamine mutase, EC 5.4.2.10
   D-Glucosamine 1-phosphate ⇌ D-Glucosamine 6-phosphate  (cytosol)
   Genes: WP_018717685.1

100. Glutamate racemase, EC 5.1.1.3
   D-Glutamate ⇌ L-Glutamate  (cytosol)
   Genes: WP_018717934.1

101. Myo-inositol 1-phosphatase, EC 3.1.3.25
   H2O + 1D-myo-Inositol 1-phosphate → Myo-Inositol + Phosphate  (cytosol)
   Genes: WP_018717284.1

102. Undecaprenyl-diphosphatase
   H2O + Undecaprenyl diphosphate → H+ + Phosphate + Undecaprenyl phosphate  (cytosol)
   Genes: WP_018718646.1 or WP_018719740.1

103. Undecaprenyl phosphate 4-amino-4-deoxy L-arabinose synthase
   Undecaprenyl phosphate + Uridine 5''-diphospho-{beta}-4-deoxy-4-amino-L-arabinose → Undecaprenyl phosphate-4-amino-4-deoxy-L-arabinose + UDP  (cytosol)
   Genes: WP_018717395.1 or WP_018718021.1

104. GDP-mannose phyrophosphatase, EC 3.6.1.21
   GDP-D-mannose + H2O → GMP + 2 H+ + D-Mannose 1-phosphate  (cytosol)

105. Mannose-1-phosphate guanylyltransferase (GDP), EC 2.7.7.22
   GDP + H+ + D-Mannose 1-phosphate → GDP-D-mannose + Phosphate  (cytosol)
   Genes: WP_018718408.1

Genes: WP_018718337.1, WP_018718947.1, WP_018716764.1, WP_018718931.1, WP_018719347.1, WP_018719437.1, WP_018716762.1, WP_018718068.1, WP_018718493.1, WP_018718948.1, WP_018717665.1, WP_018717256.1, WP_018718714.1, WP_018719279.1, WP_018718958.1, WP_018716825.1, WP_018718935.1, WP_018719176.1, WP_018719351.1, WP_018719668.1, WP_018716504.1, WP_018717468.1, WP_018716305.1, WP_018718582.1, WP_018717469.1, WP_018717934.1, WP_018718408.1, WP_018717284.1, WP_026321001.1, WP_018717685.1, WP_018716306.1, WP_018717657.1, WP_018717639.1, WP_018717662.1, WP_018717660.1, WP_040409335.1, WP_018717664.1, WP_018718646.1, WP_018719740.1, WP_018718635.1, WP_018717658.1, WP_018717395.1, WP_018718021.1

Subsystem: Cell Envelope Biosynthesis